Chlorocyclohexane and chlorobenzene degradation - Pseudomonas trivialis
KEGG pathway ptv00361
Organism: Pseudomonas trivialis (Prokaryotes > Bacteria > other Gammaproteobacteria > Pseudomonas)
The steps and any description are KEGG's general ones. This genome's genes are matched to them by orthology.
Class: Metabolism > Xenobiotics biodegradation and metabolism

Reactions:
2,5-Dichloro-carboxymethylenebut-2-en-4-olide => 2,5-Dichloro-4-oxohex-2-enedioate. 2,5-Dichloro-carboxymethylenebut-2-en-4-olide + H2O <=> 2,5-Dichloro-4-oxohex-2-enedioate (R06835, EC 3.1.1.45). Catalysed by carboxymethylenebutenolidase: AA957_27725.
Chloroacetic acid => Glycolate. Chloroacetic acid + H2O <=> Glycolate + Hydrochloric acid (R05287, EC 3.8.1.2, 3.8.1.3). Catalysed by 2-haloacid dehalogenase: AA957_06065, AA957_24645, AA957_24715; haloacetate dehalogenase: AA957_00440.
cis-2-Chloro-4-carboxymethylenebut-2-en-1,4-olide => 2-Chloromaleylacetate. cis-2-Chloro-4-carboxymethylenebut-2-en-1,4-olide + H2O <=> 2-Chloromaleylacetate (R05511, EC 3.1.1.45). Catalysed by carboxymethylenebutenolidase: AA957_27725.
trans-4-Carboxymethylenebut-2-en-4-olide => 2-Maleylacetate. trans-4-Carboxymethylenebut-2-en-4-olide + H2O <=> 2-Maleylacetate (R06838, EC 3.1.1.45). Catalysed by carboxymethylenebutenolidase: AA957_27725.
4-Chlorocatechol => 3-Chloro-cis,cis-muconate. 4-Chlorocatechol + Oxygen <=> 3-Chloro-cis,cis-muconate (R04258, EC 1.13.11.1). Catalysed by catechol 1,2-dioxygenase: AA957_19050.
cis-4-Carboxymethylenebut-2-en-4-olide => 2-Maleylacetate. cis-4-Carboxymethylenebut-2-en-4-olide + H2O <=> 2-Maleylacetate (R03893, EC 3.1.1.45). Catalysed by carboxymethylenebutenolidase: AA957_27725.
3-Chloro-cis,cis-muconate => Protoanemonin. 3-Chloro-cis,cis-muconate <=> Protoanemonin + Hydrochloric acid + CO2 (R05390, EC 5.5.1.1). Catalysed by muconate cycloisomerase: AA957_19040.
Protoanemonin => cis-Acetylacrylate. Protoanemonin + H2O <=> cis-Acetylacrylate (R05510, EC 3.1.1.45). Catalysed by carboxymethylenebutenolidase: AA957_27725.
Tetrachlorocatechol => Tetrachloro-cis,cis-muconate. Tetrachlorocatechol + Oxygen <=> Tetrachloro-cis,cis-muconate (R09134, EC 1.13.11.1). Catalysed by catechol 1,2-dioxygenase: AA957_19050.
2,3,5-Trichlorodienelactone => 2,3,5-Trichloromaleylacetate. 2,3,5-Trichlorodienelactone + H2O <=> 2,3,5-Trichloromaleylacetate (R09136, EC 3.1.1.45). Catalysed by carboxymethylenebutenolidase: AA957_27725.
